RNA processing > RNA modification > adenosine deamination > TAD2-TAD3 tRNA adenosine deaminase complex > component TAD3
Trochodendron aralioides, MapMan bin assignment (PLAZA 5.0)

Identifier: 16.5.1.2.2
Parent bin: RNA processing > RNA modification > adenosine deamination > TAD2-TAD3 tRNA adenosine deaminase complex

Genes assigned to this bin (2):
- TAR628G0232
- TAR633G2728
